D-ribose degradation in Carnobacterium divergens DSM 20623

Class: Carbohydrate metabolism. Proteins placed by automatic annotation (unreviewed entries).

Sub-pathway: D-ribose 5-phosphate from beta-D-ribopyranose
Step 1 of 2: D-ribose pyranase (EC 5.4.99.62). Genes: rbsD (IV74_GL001848, A0A0R2HP28)
  beta-D-ribopyranose = beta-D-ribofuranose [RHEA:25432]
Step 2 of 2: ribokinase (EC 2.7.1.15). Genes: rbsK (IV74_GL001847, A0A0R2HWL0)
  D-ribose + ATP = D-ribose 5-phosphate + ADP + H(+) [RHEA:13697]
